Organism: Actinoallomurus bryophytorum. Proteins placed by automatic annotation (unreviewed entries).

Sub-pathway: L-threonine from L-aspartate
Step 1 of 5: aspartate kinase (EC 2.7.2.4). Genes: FB559_3010 (A0A543CK38)
  L-aspartate + ATP = 4-phospho-L-aspartate + ADP [RHEA:23776]
Step 2 of 5: aspartate-semialdehyde dehydrogenase (EC 1.2.1.11). Genes: asd (FB559_3009, A0A543CJZ2)
  L-aspartate 4-semialdehyde + phosphate + NADP(+) = 4-phospho-L-aspartate + NADPH + H(+) [RHEA:24284]
Step 3 of 5: homoserine dehydrogenase (EC 1.1.1.3). Genes: FB559_4257 (A0A543CNF3)
  L-homoserine + NAD(+) = L-aspartate 4-semialdehyde + NADH + H(+) [RHEA:15757]
  L-homoserine + NADP(+) = L-aspartate 4-semialdehyde + NADPH + H(+) [RHEA:15761]
Step 4 of 5: homoserine kinase (EC 2.7.1.39). Genes: thrB (FB559_4263, A0A543CNG0)
  L-homoserine + ATP = O-phospho-L-homoserine + ADP + H(+) [RHEA:13985]
Step 5 of 5: threonine synthase (EC 4.2.3.1). Genes: FB559_4262 (A0A543CNF2)
  O-phospho-L-homoserine + H2O = L-threonine + phosphate [RHEA:10840]

Pathway: L-threonine biosynthesis (amino-acid biosynthesis) in Actinoallomurus bryophytorum.
